Nitrate reduction (assimilation) in Fonsecaea erecta

Class: Nitrogen metabolism. Proteins placed by automatic annotation (unreviewed entries).

Member: nitrite reductase [NAD(P)H] (EC 1.7.1.4); nitrite reductase (NADH) (EC 1.7.1.15). Genes: AYL99_09822 (A0A178Z7B5)
  NH4(+) + 3 NAD(+) + 2 H2O = nitrite + 3 NADH + 5 H(+) [RHEA:24628]
  NH4(+) + 3 NADP(+) + 2 H2O = nitrite + 3 NADPH + 5 H(+) [RHEA:24632]
